Gluconeogenesis in Plasmodium malariae

Class: Carbohydrate biosynthesis. Proteins placed by automatic annotation (unreviewed entries).

Member: triose-phosphate isomerase (EC 5.3.1.1). Genes: PmUG01_08037300 (PMUG01_08037300, A0A1D3PBG1), TIM (PMUG01_12077100, A0A1D3SQK0)
  D-glyceraldehyde 3-phosphate = dihydroxyacetone phosphate [RHEA:18585]
Member: phosphoenolpyruvate carboxykinase (ATP) (EC 4.1.1.49). Genes: PEPCK (PMUG01_12022100, A0A1A8W9F3)
  oxaloacetate + ATP = phosphoenolpyruvate + ADP + CO2 [RHEA:18617]
